Organism: Pandoraea captiosa. Proteins placed by automatic annotation (unreviewed entries).

Sub-pathway: menaquinol from 1,4-dihydroxy-2-naphthoate
Step 2 of 2: demethylmenaquinone methyltransferase (EC 2.1.1.163); 2-methoxy-6-polyprenyl-1,4-benzoquinol methylase (EC 2.1.1.201). Genes: ubiE (PCA31118_02060, A0A5E4ZWA0)
  a 2-demethylmenaquinol + S-adenosyl-L-methionine = a menaquinol + S-adenosyl-L-homocysteine + H(+) [RHEA:42640]
  a 2-methoxy-6-(all-trans-polyprenyl)benzene-1,4-diol + S-adenosyl-L-methionine = a 5-methoxy-2-methyl-3-(all-trans-polyprenyl)benzene-1,4-diol + S-adenosyl-L-homocysteine + H(+) [RHEA:28286]

Pathway: menaquinone biosynthesis (quinol/quinone metabolism) in Pandoraea captiosa.
